A KEGG organism pathway
Organism: Fulmarus glacialis (Northern fulmar) (Eukaryotes > Animals > Birds > other Neoaves)
Derived from the reference map by orthology, which does not show that the pathway is active here.

Reaction sequence 1
Step 1: Choline => Choline phosphate. ATP + Choline <=> ADP + Choline phosphate (R01021, EC 2.7.1.32). Catalysed by choline/ethanolamine kinase: CHKA (104070362).
Step 2: Choline phosphate => CDP-choline. CTP + Choline phosphate <=> Diphosphate + CDP-choline (R01890, EC 2.7.7.15). Catalysed by choline-phosphate cytidylyltransferase: PCYT1B (104070759), PCYT1A (104078972).
Step 3: CDP-choline => Phosphatidylcholine. CDP-choline + 1,2-Diacyl-sn-glycerol <=> CMP + Phosphatidylcholine (R01321, EC 2.7.8.2). Catalysed by diacylglycerol cholinephosphotransferase: 104071781; choline/ethanolamine phosphotransferase: CEPT1 (104080722).

Reaction sequence 2
Step 1: Phosphatidylethanolamine => Phosphatidyl-N-methylethanolamine. S-Adenosyl-L-methionine + Phosphatidylethanolamine <=> S-Adenosyl-L-homocysteine + Phosphatidyl-N-methylethanolamine (R02056, EC 2.1.1.17). Catalysed by phosphatidylethanolamine/phosphatidyl-N-methylethanolamine N-methyltransferase: PEMT (104082610).
Step 2: Phosphatidyl-N-methylethanolamine => Phosphatidyl-N-dimethylethanolamine. S-Adenosyl-L-methionine + Phosphatidyl-N-methylethanolamine <=> S-Adenosyl-L-homocysteine + Phosphatidyl-N-dimethylethanolamine (R03424, EC 2.1.1.71). Catalysed by phosphatidylethanolamine/phosphatidyl-N-methylethanolamine N-methyltransferase: PEMT.
Step 3: Phosphatidyl-N-dimethylethanolamine => Phosphatidylcholine. S-Adenosyl-L-methionine + Phosphatidyl-N-dimethylethanolamine <=> S-Adenosyl-L-homocysteine + Phosphatidylcholine (R01320, EC 2.1.1.71). Catalysed by phosphatidylethanolamine/phosphatidyl-N-methylethanolamine N-methyltransferase: PEMT.

Reaction sequence 3
Step 1: Ethanolamine => Ethanolamine phosphate. ATP + Ethanolamine <=> ADP + Ethanolamine phosphate (R01468, EC 2.7.1.82). Catalysed by ethanolamine kinase: ETNK2 (104074732), ETNK1 (104076776); choline/ethanolamine kinase: CHKA.
Step 2: Ethanolamine phosphate => CDP-ethanolamine. CTP + Ethanolamine phosphate <=> Diphosphate + CDP-ethanolamine (R02038, EC 2.7.7.14). Catalysed by ethanolamine-phosphate cytidylyltransferase: PCYT2 (104075297).
Step 3: CDP-ethanolamine => Phosphatidylethanolamine. CDP-ethanolamine + 1,2-Diacyl-sn-glycerol <=> CMP + Phosphatidylethanolamine (R02057, EC 2.7.8.1). Catalysed by ethanolaminephosphotransferase: SELENOI (104080756), 104083121; choline/ethanolamine phosphotransferase: CEPT1.

Reaction sequence 4 (genes listed for only part of it)
Step 1: Phosphatidate => CDP-diacylglycerol. CTP + Phosphatidate <=> Diphosphate + CDP-diacylglycerol (R01799, EC 2.7.7.41). Catalysed by phosphatidate cytidylyltransferase: 104070492, 104073362.
Step 2: CDP-diacylglycerol => Phosphatidylserine. Reaction R01800. No gene is listed for this step.
Step 3: Phosphatidylserine => Phosphatidylethanolamine. Phosphatidylserine <=> Phosphatidylethanolamine + CO2 (R02055, EC 4.1.1.65). Catalysed by phosphatidylserine decarboxylase: PISD (104071768).

Further reactions
  Choline => Acetylcholine. Acetyl-CoA + Choline <=> CoA + Acetylcholine (R01023, EC 2.3.1.6). Catalysed by choline O-acetyltransferase: CHAT (104069763).
  Choline phosphate => Choline. Choline phosphate + H2O <=> Choline + Orthophosphate (R06871, EC 3.1.3.75). Catalysed by phosphoethanolamine/phosphocholine phosphatase: PHOSPHO1 (104082554).
  Phosphatidylcholine => Phosphatidate. Phosphatidylcholine + H2O <=> Phosphatidate + Choline (R01310, EC 3.1.4.4). Catalysed by phospholipase D1/2: PLD1 (104077558); phospholipase D3/4: PLD4 (104077276), PLD3 (104077591).
  Phosphatidate => 1,2-Diacyl-sn-glycerol. Phosphatidate + H2O <=> 1,2-Diacyl-sn-glycerol + Orthophosphate (R02239, EC 3.1.3.4). Catalysed by phospholipid phosphatase: PLPP3 (104070174), PLPP1 (104077723), PLPP2 (104078918); phosphatidate phosphatase LPIN: LPIN2 (104074155), LPIN3 (104078698); diacylglycerol diphosphate phosphatase / phosphatidate phosphatase: PLPP4 (104075905), PLPP5 (104081261).
  1,2-Diacyl-sn-glycerol => Phosphatidate. ATP + 1,2-Diacyl-sn-glycerol <=> ADP + Phosphatidate (R02240, EC 2.7.1.107). Catalysed by diacylglycerol kinase (ATP): DGKQ (104069854), DGKD (104072791), DGKB (104074437), DGKI (104077431), DGKZ (104078316), DGKE (104081639).
  Phosphatidylcholine => 1-Acyl-sn-glycero-3-phosphocholine. Phosphatidylcholine + H2O <=> 1-Acyl-sn-glycero-3-phosphocholine + Fatty acid (R01315, EC 3.1.1.4). Catalysed by secretory phospholipase A2: PLA2G12A (104069373), 104072202, PLA2G12B (104073260), 104074046, 104076295, 104076297, PLA2G1B (104082508), 104084372; cytosolic phospholipase A2: 104070557, 104074814, PLA2G4F (104075116), 104080318, 104080320, 104080418, 104083875, 104083876, 104083877; calcium-independent phospholipase A2: PLA2G6 (104077258).
  1-Acyl-sn-glycero-3-phosphocholine => Phosphatidylcholine. Acyl-CoA + 1-Acyl-sn-glycero-3-phosphocholine <=> CoA + Phosphatidylcholine (R01318, EC 2.3.1.23). Catalysed by lysophosphatidylcholine acyltransferase / lyso-PAF acetyltransferase: LPCAT1 (104080994), 104084341; lysophospholipid acyltransferase 5: LPCAT3 (104070714).
  Phosphatidylcholine => 1-Acyl-sn-glycero-3-phosphocholine. Phosphatidylcholine + Sterol <=> 1-Acyl-sn-glycero-3-phosphocholine + Steryl ester (R02114, EC 2.3.1.43). Catalysed by lecithin-cholesterol acyltransferase: LCAT (104070446).
  1-Acyl-sn-glycero-3-phosphocholine => sn-Glycero-3-phosphocholine. 1-Acyl-sn-glycero-3-phosphocholine + H2O <=> sn-Glycero-3-phosphocholine + Fatty acid (R02746, EC 3.1.1.5). Catalysed by lysophospholipase I: LYPLA1 (104081907); lysophospholipase III: PLA2G15 (104076448); lysophospholipid hydrolase: 104072139, PNPLA6 (104079514).
  sn-Glycero-3-phosphocholine => sn-Glycerol 3-phosphate + Choline. sn-Glycero-3-phosphocholine + H2O <=> Choline + sn-Glycerol 3-phosphate (R01030, EC 3.1.4.2). Catalysed by glycerophosphocholine phosphodiesterase GPCPD1: GPCPD1 (104072569).
  sn-Glycerol 3-phosphate <=> Glycerone phosphate. sn-Glycerol 3-phosphate + NAD+ <=> Glycerone phosphate + NADH + H+ (R00842, EC 1.1.1.8). Catalysed by glycerol-3-phosphate dehydrogenase (NAD+): 104069421, 104071391, 104076384.
  Glycerone phosphate => Acylglycerone phosphate. Acyl-CoA + Glycerone phosphate <=> CoA + Acylglycerone phosphate (R01013, EC 2.3.1.42). Catalysed by glyceronephosphate O-acyltransferase: GNPAT (104070165).
  1-Acyl-sn-glycerol 3-phosphate => Phosphatidate. Phosphatidate + CoA <=> 1-Acyl-sn-glycerol 3-phosphate + Acyl-CoA (R02241, EC 2.3.1.51). Catalysed by lysophosphatidate acyltransferase: 104075672, AGPAT2 (104082437), 104083377; lysocardiolipin and lysophospholipid acyltransferase: LCLAT1 (104071861); lysophospholipid acyltransferase 1/2: MBOAT2 (104069428), MBOAT1 (104070105); lysophosphatidic acid acyltransferase / lysophosphatidylinositol acyltransferase: AGPAT3 (104078137); lysophosphatidiate acyltransferase: AGPAT5 (104081996).
  sn-Glycerol 3-phosphate => 1-Acyl-sn-glycerol 3-phosphate. sn-Glycerol 3-phosphate + Acyl-CoA <=> 1-Acyl-sn-glycerol 3-phosphate + CoA (R00851, EC 2.3.1.15). Catalysed by glycerol-3-phosphate O-acyltransferase 1/2: GPAM (104076321); glycerol-3-phosphate O-acyltransferase 3/4: GPAT4 (104070356), 104074005, 104080704.
  Phosphatidylcholine => Phosphatidylserine. Phosphatidylcholine + L-Serine <=> Phosphatidylserine + Choline (R07377). Catalysed by phosphatidylserine synthase 1: PTDSS1 (104082347).
  Phosphatidylserine => 2-Acyl-sn-glycero-3-phosphoserine. Phosphatidylserine + H2O <=> 2-Acyl-sn-glycero-3-phosphoserine + Fatty acid (R04034, EC 3.1.1.111). Catalysed by phosphatidylserine sn-1 acylhydrolase: PLA1A (104077969).
  2-Acyl-sn-glycero-3-phosphocholine => sn-Glycero-3-phosphocholine. 2-Acyl-sn-glycero-3-phosphocholine + H2O <=> sn-Glycero-3-phosphocholine + Fatty acid (R02747, EC 3.1.1.5). Catalysed by lysophospholipase II: LYPLA2 (104076962); lysophospholipid hydrolase: 104072139, PNPLA6.
  Phosphatidylethanolamine => Phosphatidate. Phosphatidylethanolamine + H2O <=> Ethanolamine + Phosphatidate (R02051, EC 3.1.4.4). Catalysed by phospholipase D1/2: PLD1; phospholipase D3/4: PLD4, PLD3.
  Phosphatidylethanolamine => Ethanolamine phosphate + 1,2-Diacyl-sn-glycerol. Phosphatidylethanolamine + H2O <=> 1,2-Diacyl-sn-glycerol + Ethanolamine phosphate (R02052, EC 3.1.4.62). Catalysed by sphingomyelin synthase / ceramide phosphoethanolamine synthase / phosphatidylethanolamine phospholipase C: SGMS1 (104073199), SGMS2 (104077003); ceramide phosphoethanolamine synthase / phosphatidylethanolamine phospholipase C: SAMD8 (104080151).
  Ethanolamine phosphate => Acetaldehyde. Ethanolamine phosphate + H2O <=> Acetaldehyde + Ammonia + Orthophosphate (R00748, EC 4.2.3.2). Catalysed by ethanolamine-phosphate phospho-lyase: ETNPPL (104082650).
  Ethanolamine phosphate => Ethanolamine. Ethanolamine phosphate + H2O <=> Ethanolamine + Orthophosphate (R06870, EC 3.1.3.75). Catalysed by phosphoethanolamine/phosphocholine phosphatase: PHOSPHO1.
  Phosphatidylethanolamine => 1-Acyl-sn-glycero-3-phosphoethanolamine. Phosphatidylethanolamine + H2O <=> 1-Acyl-sn-glycero-3-phosphoethanolamine + Fatty acid (R02053, EC 3.1.1.4). Catalysed by secretory phospholipase A2: PLA2G12A, 104072202, PLA2G12B, 104074046, 104076295, 104076297, PLA2G1B, 104084372; cytosolic phospholipase A2: 104070557, 104074814, PLA2G4F, 104080318, 104080320, 104080418, 104083875, 104083876, 104083877; calcium-independent phospholipase A2: PLA2G6.
  1-Acyl-sn-glycero-3-phosphoethanolamine => sn-Glycero-3-phosphoethanolamine. 1-Acyl-sn-glycero-3-phosphoethanolamine + H2O <=> Fatty acid + sn-Glycero-3-phosphoethanolamine (R03416, EC 3.1.1.5). Catalysed by lysophospholipase I: LYPLA1; lysophospholipid hydrolase: 104072139, PNPLA6.
  sn-Glycero-3-phosphoethanolamine => Ethanolamine + sn-Glycerol 3-phosphate. sn-Glycero-3-phosphoethanolamine + H2O <=> Ethanolamine + sn-Glycerol 3-phosphate (R01470, EC 3.1.4.2). Catalysed by glycerophosphocholine phosphodiesterase GPCPD1: GPCPD1.
  1-Acyl-sn-glycero-3-phosphoethanolamine => Phosphatidylethanolamine. Phosphatidylethanolamine + CoA <=> 1-Acyl-sn-glycero-3-phosphoethanolamine + Acyl-CoA (R04480, EC 2.3.1.23). Catalysed by lysophospholipid acyltransferase 5: LPCAT3; lysophospholipid acyltransferase 1/2: MBOAT2, MBOAT1.
  2-Acyl-sn-glycero-3-phosphoethanolamine => sn-Glycero-3-phosphoethanolamine. 2-Acyl-sn-glycero-3-phosphoethanolamine + H2O <=> Fatty acid + sn-Glycero-3-phosphoethanolamine (R03417, EC 3.1.1.5). Catalysed by lysophospholipase II: LYPLA2; lysophospholipid hydrolase: 104072139, PNPLA6.
  Phosphatidylethanolamine => Phosphatidylserine. Phosphatidylethanolamine + L-Serine <=> Phosphatidylserine + Ethanolamine (R07376, EC 2.7.8.29). Catalysed by phosphatidylserine synthase 2: PTDSS2 (104076122).
  CDP-diacylglycerol => Phosphatidylglycerophosphate. CDP-diacylglycerol + sn-Glycerol 3-phosphate <=> CMP + Phosphatidylglycerophosphate (R01801, EC 2.7.8.5). Catalysed by CDP-diacylglycerol---glycerol-3-phosphate 3-phosphatidyltransferase: PGS1 (104084233).
  CDP-diacylglycerol + Phosphatidylglycerol => Cardiolipin. Phosphatidylglycerol + CDP-diacylglycerol <=> Cardiolipin + CMP (R02030, EC 2.7.8.41). Catalysed by cardiolipin synthase (CMP-forming): CRLS1 (104079585).
  Monolysocardiolipin => Cardiolipin. Acyl-CoA + Monolysocardiolipin <=> CoA + Cardiolipin (R09037, EC 2.3.1.-). Catalysed by lysocardiolipin and lysophospholipid acyltransferase: LCLAT1.
  1-Acylglycerophosphoinositol => 1-Phosphatidyl-D-myo-inositol. Acyl-CoA + 1-Acylglycerophosphoinositol <=> CoA + 1-Phosphatidyl-D-myo-inositol (R09034, EC 2.3.1.-). Catalysed by lysocardiolipin and lysophospholipid acyltransferase: LCLAT1; lysophosphatidic acid acyltransferase / lysophosphatidylinositol acyltransferase: AGPAT3.
  1-Acyl-sn-glycero-3-phosphoserine => Phosphatidylserine. Acyl-CoA + 1-Acyl-sn-glycero-3-phosphoserine <=> CoA + Phosphatidylserine (R09035, EC 2.3.1.-). Catalysed by lysophospholipid acyltransferase 5: LPCAT3; lysophospholipid acyltransferase 1/2: MBOAT2, MBOAT1.
  1-Acyl-sn-glycero-3-phosphoglycerol => Phosphatidylglycerol. Acyl-CoA + 1-Acyl-sn-glycero-3-phosphoglycerol <=> CoA + Phosphatidylglycerol (R09036, EC 2.3.1.-). Catalysed by lysophosphatidylcholine acyltransferase / lyso-PAF acetyltransferase: LPCAT1, 104084341; lysocardiolipin and lysophospholipid acyltransferase: LCLAT1; lysophosphatidylglycerol acyltransferase 1: LPGAT1 (104082117).

The pathway described above: Glycerophospholipid metabolism - Fulmarus glacialis (Northern fulmar)
KEGG pathway fga00564
Class: Metabolism > Lipid metabolism

Modules complete in this genome
  Phosphatidylcholine (PC) biosynthesis, choline => PC (M00090)
  Phosphatidylcholine (PC) biosynthesis, PE => PC (M00091)
  Phosphatidylethanolamine (PE) biosynthesis, ethanolamine => PE (M00092)
